# Thiamine metabolism - Burkholderiales bacterium YL45
KEGG pathway bbay00730
Organism: Burkholderiales bacterium YL45 (Prokaryotes > Bacteria > Betaproteobacteria > unclassified Burkholderiales)
Projected from a reference pathway through KEGG orthologs, so not all of it need apply to this organism.
Class: Metabolism > Metabolism of cofactors and vitamins

[Thiamine salvage pathway, HMP/HET => TMP (module M00899, complete in this genome)]
1. 5-(2-Hydroxyethyl)-4-methylthiazole => 4-Methyl-5-(2-phosphooxyethyl)thiazole. ATP + 5-(2-Hydroxyethyl)-4-methylthiazole <=> ADP + 4-Methyl-5-(2-phosphooxyethyl)thiazole (R04448, EC 2.7.1.50). Catalysed by hydroxyethylthiazole kinase: A4V04_01075.
2. New starting compound: 4-Amino-5-hydroxymethyl-2-methylpyrimidine => 4-Amino-2-methyl-5-(phosphooxymethyl)pyrimidine. ATP + 4-Amino-5-hydroxymethyl-2-methylpyrimidine <=> ADP + 4-Amino-2-methyl-5-(phosphooxymethyl)pyrimidine (R03471, EC 2.7.1.49). Catalysed by hydroxymethylpyrimidine/phosphomethylpyrimidine kinase: A4V04_08695.
3. 4-Amino-2-methyl-5-(phosphooxymethyl)pyrimidine => 4-Amino-5-hydroxymethyl-2-methylpyrimidine diphosphate. ATP + 4-Amino-2-methyl-5-(phosphooxymethyl)pyrimidine <=> ADP + 4-Amino-5-hydroxymethyl-2-methylpyrimidine diphosphate (R04509, EC 2.7.4.7). Catalysed by hydroxymethylpyrimidine/phosphomethylpyrimidine kinase: A4V04_08695.
4. 4-Amino-5-hydroxymethyl-2-methylpyrimidine diphosphate + 4-Methyl-5-(2-phosphooxyethyl)thiazole => Thiamin monophosphate. 4-Amino-5-hydroxymethyl-2-methylpyrimidine diphosphate + 4-Methyl-5-(2-phosphooxyethyl)thiazole <=> Diphosphate + Thiamin monophosphate (R03223, EC 2.5.1.3). Catalysed by thiamine-phosphate pyrophosphorylase: A4V04_01070.

[Thiamine biosynthesis, archaea, AIR (+ NAD+) => TMP/TPP (module M00896, partly present)]
1. Glycine + NAD+ => ADP-5-ethyl-4-methylthiazole-2-carboxylate. Reaction R12026. No gene is listed for this step.
2. ADP-5-ethyl-4-methylthiazole-2-carboxylate => 2-(2-Carboxy-4-methylthiazol-5-yl)ethyl phosphate. Reaction R10711. No gene is listed for this step.
3. New starting compound: Aminoimidazole ribotide => 4-Amino-2-methyl-5-(phosphooxymethyl)pyrimidine. Reaction R03472. No gene is listed for this step.
4. 4-Amino-2-methyl-5-(phosphooxymethyl)pyrimidine => 4-Amino-5-hydroxymethyl-2-methylpyrimidine diphosphate. Reaction R04509 (A4V04_08695), as in step 3 of module M00899.
5. 4-Amino-5-hydroxymethyl-2-methylpyrimidine diphosphate + 2-(2-Carboxy-4-methylthiazol-5-yl)ethyl phosphate => Thiamin monophosphate. 4-Amino-5-hydroxymethyl-2-methylpyrimidine diphosphate + 2-(2-Carboxy-4-methylthiazol-5-yl)ethyl phosphate <=> Thiamin monophosphate + Diphosphate + CO2 (R10712, EC 2.5.1.3). Catalysed by thiamine-phosphate pyrophosphorylase: A4V04_01070.
6. Thiamin monophosphate => Thiamin diphosphate. ATP + Thiamin monophosphate <=> ADP + Thiamin diphosphate (R00617, EC 2.7.4.16). Catalysed by thiamine-monophosphate kinase: A4V04_12195.

[Further reactions]
Thiamin monophosphate => Thiamine. Thiamin monophosphate + H2O <=> Thiamine + Orthophosphate (R02135, EC 3.1.3.100). Catalysed by ribosome biogenesis GTPase / thiamine phosphate phosphatase: A4V04_03640.
Thiamin diphosphate => Thiamin monophosphate. Thiamin diphosphate + H2O <=> Thiamin monophosphate + Orthophosphate (R00615, EC 3.6.1.-). Catalysed by ribosome biogenesis GTPase / thiamine phosphate phosphatase: A4V04_03640.
Thiamin diphosphate => Thiamin triphosphate. Thiamin diphosphate + ADP <=> Thiamin triphosphate + AMP (R11319, EC 2.7.4.3). Catalysed by adenylate kinase: A4V04_00755.
Thiamine => 4-Amino-5-hydroxymethyl-2-methylpyrimidine + 5-(2-Hydroxyethyl)-4-methylthiazole. Thiamine + H2O <=> 4-Amino-5-hydroxymethyl-2-methylpyrimidine + 5-(2-Hydroxyethyl)-4-methylthiazole + H+ (R02133, EC 3.5.99.2). Catalysed by thiaminase (transcriptional activator TenA): A4V04_02255, A4V04_05570.
4-Amino-5-aminomethyl-2-methylpyrimidine => 4-Amino-5-hydroxymethyl-2-methylpyrimidine. 4-Amino-5-aminomethyl-2-methylpyrimidine + H2O <=> 4-Amino-5-hydroxymethyl-2-methylpyrimidine + Ammonia (R09993, EC 3.5.99.2). Catalysed by thiaminase (transcriptional activator TenA): A4V04_02255, A4V04_05570.
D-Glyceraldehyde 3-phosphate + Pyruvate => 1-Deoxy-D-xylulose 5-phosphate. Pyruvate + D-Glyceraldehyde 3-phosphate <=> 1-Deoxy-D-xylulose 5-phosphate + CO2 (R05636, EC 2.2.1.7). Catalysed by 1-deoxy-D-xylulose-5-phosphate synthase: A4V04_05320.
[Enzyme]-cysteine + L-Cysteine => [Enzyme]-S-sulfanylcysteine. [Enzyme]-cysteine + L-Cysteine <=> [Enzyme]-S-sulfanylcysteine + L-Alanine (R07460, EC 2.8.1.7). Catalysed by cysteine desulfurase: A4V04_13135.

[Modules complete in this genome]
Thiamine salvage pathway, HMP/HET => TMP (M00899)
